Organism: Psychrobacillus glaciei. Proteins placed by automatic annotation (unreviewed entries).

Sub-pathway: malonyl-CoA from acetyl-CoA
Step 1 of 1: biotin carboxylase (EC 6.3.4.14). Genes: accC (PB01_11550, A0A5J6ST48)
  N(6)-biotinyl-L-lysyl-[protein] + hydrogencarbonate + ATP = N(6)-carboxybiotinyl-L-lysyl-[protein] + ADP + phosphate + H(+) [RHEA:13501]
Step 1 of 1: acetyl-CoA carboxytransferase (EC 2.1.3.15). Genes: accA (PB01_13055, A0A5J6SNR2), accD (PB01_13060, A0A5J6SP19)
  N(6)-carboxybiotinyl-L-lysyl-[protein] + acetyl-CoA = N(6)-biotinyl-L-lysyl-[protein] + malonyl-CoA [RHEA:54728]

Pathway: malonyl-CoA biosynthesis (lipid metabolism) in Psychrobacillus glaciei.
